# Photosynthesis > calvin cycle > fructose 1,6-bisphosphate aldolase

Organism: Actinidia chinensis
Source: MapMan bin assignment (PLAZA 5.0)

Genes assigned to this bin (3):
- Actinidia20470
- Actinidia31993
- Actinidia14934

Identifier: 1.2.5
Parent bin: Photosynthesis > calvin cycle
